Nucleotide metabolism > purines > extracellular ATP
Glycine max, MapMan bin assignment (PLAZA 5.0)

Identifier: 6.1.6
Parent bin: Nucleotide metabolism > purines
Child terms with annotated genes: Nucleotide metabolism > purines > extracellular ATP > ATP exporter (ANT1) (2); Nucleotide metabolism > purines > extracellular ATP > apyrase (APY) (4); Nucleotide metabolism > purines > extracellular ATP > adenosine proton symporter (ENT3) (5); Nucleotide metabolism > purines > extracellular ATP > nucleoside hydrolase (NSH3) (5); Nucleotide metabolism > purines > extracellular ATP > adenine uptake transporter (AZG) (6)

Nucleotide metabolism > purines > extracellular ATP > ATP exporter (ANT1) (2):
- LOC100797251 (probable ADP,ATP carrier protein At5g56450)
- LOC100807764 (probable ADP,ATP carrier protein At5g56450)

Nucleotide metabolism > purines > extracellular ATP > apyrase (APY) (4):
LOC100806446, LOC100807287, LOC100780748, LOC102665764

Nucleotide metabolism > purines > extracellular ATP > adenosine proton symporter (ENT3) (5):
- LOC100784933 (equilibrative nucleotide transporter 3)
- LOC100798899 (equilibrative nucleotide transporter 3)
- LOC100801056 (equilibrative nucleotide transporter 3)
- LOC100801604 (equilibrative nucleotide transporter 3)
- LOC100819342 (equilibrative nucleotide transporter 3)

Nucleotide metabolism > purines > extracellular ATP > nucleoside hydrolase (NSH3) (5):
LOC100788041 LOC100817390 LOC100819333 LOC100819865 LOC106794238

Nucleotide metabolism > purines > extracellular ATP > adenine uptake transporter (AZG) (6):
- LOC100778491 (adenine/guanine permease AZG2)
- LOC100786625 (adenine/guanine permease AZG1)
- LOC100787924 (adenine/guanine permease AZG1)
- LOC100788148 (adenine/guanine permease AZG1)
- LOC100808299 (adenine/guanine permease AZG2)
- LOC100819932 (adenine/guanine permease AZG1)
